A KEGG organism pathway
Organism: Rhopilema esculentum (Eukaryotes > Animals > other Eumetazoa > Cnidarians)
The steps and any description are KEGG's general ones. This genome's genes are matched to them by orthology.
Only part of this genome's gene assignments is listed here.

Reaction sequence 1 (genes listed for only part of it)
Step 1: Dolichyl phosphate D-mannose + [Protein]-L-serine => (Man)1 (Ser/Thr)1. Dolichyl phosphate D-mannose + [Protein]-L-serine <=> Dolichyl phosphate + G13027 (R07620, EC 2.4.1.109). Catalysed by dolichyl-phosphate-mannose-protein mannosyltransferase: 135686251, 135693353.
Step 2: (Man)1 (Ser/Thr)1 => (GlcNAc)1 (Man)1 (Ser/Thr)1. Reaction R11407.
Step 3: (GlcNAc)1 (Man)1 (Ser/Thr)1 => O-mannose core M3. G13087 + UDP-N-acetyl-D-galactosamine <=> O-mannose core M3 + UDP (R12292, EC 2.4.1.313). Catalysed by beta-1,3-N-acetylgalactosaminyltransferase 2: 135690537.
Step 4: O-mannose core M3 => Phospho-core M3. O-mannose core M3 + ATP <=> Phospho-core M3 + ADP (R12293, EC 2.7.1.183). Catalysed by glycoprotein-mannosyl O6-kinase: 135696457.
Step 5: New starting compound: CTP + D-Ribitol 5-phosphate => CDP-ribitol. CTP + D-Ribitol 5-phosphate <=> Diphosphate + CDP-ribitol (R02921, EC 2.7.7.40). Catalysed by D-ribitol-5-phosphate cytidylyltransferase: 135682135.
Step 6: CDP-ribitol + Phospho-core M3 => (GalNAc)1 (GlcNAc)1 (Man)1 (Rib-ol)1 (P)2 (Ser/Thr)1. Phospho-core M3 + CDP-ribitol <=> G13093 + CMP (R12294, EC 2.7.8.-). Catalysed by fukutin: 135692544.
Step 7: (GalNAc)1 (GlcNAc)1 (Man)1 (Rib-ol)1 (P)2 (Ser/Thr)1 => (GalNAc)1 (GlcNAc)1 (Man)1 (Rib-ol)2 (P)3 (Ser/Thr)1. G13093 + CDP-ribitol <=> G13094 + CMP (R12295, EC 2.7.8.-). Catalysed by fukutin-related protein: 135693306.
Step 8: (GalNAc)1 (GlcNAc)1 (Man)1 (Rib-ol)2 (P)3 (Ser/Thr)1 => (GalNAc)1 (GlcNAc)1 (Man)1 (Rib-ol)2 (Xyl)1 (P)3 (Ser/Thr)1. UDP-D-xylose + G13094 <=> UDP + G13095 (R12244, EC 2.4.2.61). Catalysed by alpha-dystroglycan beta1,4-xylosyltransferase: 135694914.
Step 9: (GalNAc)1 (GlcNAc)1 (Man)1 (Rib-ol)2 (Xyl)1 (P)3 (Ser/Thr)1 => (GalNAc)1 (GlcA)1 (GlcNAc)1 (Man)1 (Rib-ol)2 (Xyl)1 (P)3 (Ser/Thr)1. G13095 + UDP-D-glucuronate <=> G13096 + UDP (R12296, EC 2.4.1.-). Catalysed by beta-1,4-glucuronyltransferase 1: 135680917.
Step 10: (GalNAc)1 (GlcA)1 (GlcNAc)1 (Man)1 (Rib-ol)2 (Xyl)1 (P)3 (Ser/Thr)1 => (GalNAc)1 (GlcA)1 (GlcNAc)1 (Man)1 (Rib-ol)2 (Xyl)2 (P)3 (Ser/Thr)1. G13096 + UDP-D-xylose <=> G13097 + UDP (R12297, EC 2.4.2.-). Catalysed by glycosyltransferase-like protein LARGE: 135695656.
Step 11: (GalNAc)1 (GlcA)1 (GlcNAc)1 (Man)1 (Rib-ol)2 (Xyl)2 (P)3 (Ser/Thr)1 => (GalNAc)1 (GlcA)2 (GlcNAc)1 (Man)1 (Rib-ol)2 (Xyl)2 (P)3 (Ser/Thr)1. G13097 + UDP-D-glucuronate <=> G13098 + UDP (R12298, EC 2.4.1.-). Catalysed by glycosyltransferase-like protein LARGE: 135695656.

Further reactions
- (Man)1 (Ser/Thr)1 => (GlcNAc)1 (Man)1 (Ser/Thr)1. UDP-N-acetyl-D-glucosamine + G13027 <=> UDP + G13026 (R07619, EC 2.4.1.-). Catalysed by beta-1,2-N-acetylglucosaminyltransferase: 135688533, 135691837.

Other genes on the map
- 135683841: beta-1,4-N-acetylgalactosaminyltransferase bre-4-like [K07967; EC 2.4.1.22, 2.4.1.90, 2.4.1.38, 2.4.1.-]
- 135690144: beta-1,4-N-acetylgalactosaminyltransferase bre-4-like [K07968; EC 2.4.1.90, 2.4.1.38, 2.4.1.-]

Name of this pathway: Mannose type O-glycan biosynthesis - Rhopilema esculentum
KEGG pathway res00515
Class: Metabolism > Glycan biosynthesis and metabolism
